Lipid IV(A) biosynthesis in Falsiroseomonas algicola

Class: Glycolipid biosynthesis. Proteins placed by automatic annotation (unreviewed entries).

Sub-pathway: lipid IV(A) from (3R)-3-hydroxytetradecanoyl-[acyl-carrier-protein] and UDP-N-acetyl-alpha-D-glucosamine
Step 2 of 6: UDP-3-O-acyl-N-acetylglucosamine deacetylase (EC 3.5.1.108). Genes: lpxC (G3576_08000, A0A6M1LJ78)
  a UDP-3-O-[(3R)-3-hydroxyacyl]-N-acetyl-alpha-D-glucosamine + H2O = a UDP-3-O-[(3R)-3-hydroxyacyl]-alpha-D-glucosamine + acetate [RHEA:67816]
Step 6 of 6: tetraacyldisaccharide 4'-kinase (EC 2.7.1.130). Genes: lpxK (G3576_29165, A0A6M1LVV6)
  a lipid A disaccharide + ATP = a lipid IVA + ADP + H(+) [RHEA:67840]
